Organism: Medicago truncatula
Source: MapMan bin assignment (PLAZA 5.0)

Genes assigned to this bin (2):
- Medtr6g004130
- Medtr4g035350

MapMan bin: Cell cycle organisation > organellar DNA replication > DNA recombination > recombination mediator (RAD52)
Identifier: 13.5.7.2
Parent bin: Cell cycle organisation > organellar DNA replication > DNA recombination
